Glycerol degradation via glycerol kinase pathway in Menura novaehollandiae

Class: Polyol metabolism. Proteins placed by automatic annotation (unreviewed entries).

Other members. Genes: Gk_0 (MENNOV_R04940, A0A7K8Q5Z5)
